Menaquinone biosynthesis in Marichromatium purpuratum 984

Class: Quinol/quinone metabolism. Proteins placed by automatic annotation (unreviewed entries).

Sub-pathway: menaquinol from 1,4-dihydroxy-2-naphthoate
Step 1 of 2: 1,4-dihydroxy-2-naphthoate polyprenyltransferase (EC 2.5.1.74). Genes: menA (MARPU_01995, W0DW08)
  an all-trans-polyprenyl diphosphate + 1,4-dihydroxy-2-naphthoate + H(+) = a 2-demethylmenaquinol + CO2 + diphosphate [RHEA:26478]
Step 2 of 2: demethylmenaquinone methyltransferase (EC 2.1.1.163); 2-methoxy-6-polyprenyl-1,4-benzoquinol methylase (EC 2.1.1.201). Genes: ubiE (MARPU_15945, W0E371)
  a 2-demethylmenaquinol + S-adenosyl-L-methionine = a menaquinol + S-adenosyl-L-homocysteine + H(+) [RHEA:42640]
  a 2-methoxy-6-(all-trans-polyprenyl)benzene-1,4-diol + S-adenosyl-L-methionine = a 5-methoxy-2-methyl-3-(all-trans-polyprenyl)benzene-1,4-diol + S-adenosyl-L-homocysteine + H(+) [RHEA:28286]

Not placed at a step:
Member: o-succinylbenzoate synthase (EC 4.2.1.113). Genes: menC (MARPU_01990, W0E0M5)
  (1R,6R)-6-hydroxy-2-succinyl-cyclohexa-2,4-diene-1-carboxylate = 2-succinylbenzoate + H2O [RHEA:10196]
Member: 2-succinyl-5-enolpyruvyl-6-hydroxy-3-cyclohexene-1-carboxylic-acid synthase (EC 2.2.1.9). Genes: menD (MARPU_02005, W0DWF1)
  isochorismate + 2-oxoglutarate + H(+) = 5-enolpyruvoyl-6-hydroxy-2-succinyl-cyclohex-3-ene-1-carboxylate + CO2 [RHEA:25593]
Member: 1,4-dihydroxy-2-naphthoyl-CoA synthase (EC 4.1.3.36). Genes: menB (MARPU_02000, W0E0Z1)
  2-succinylbenzoyl-CoA + H(+) = 1,4-dihydroxy-2-naphthoyl-CoA + H2O [RHEA:26562]
